Adenosylcobalamin biosynthesis in Rubrobacter taiwanensis

Class: Cofactor biosynthesis. Proteins placed by automatic annotation (unreviewed entries).

Sub-pathway: cob(II)yrinate a,c-diamide from precorrin-2 (aerobic route)
Step 9 of 10: hydrogenobyrinic acid a,c-diamide synthase (glutamine-hydrolyzing) (EC 6.3.5.9). Genes: cobB (E0L93_14495, A0A4R1B9M6)
  hydrogenobyrinate + 2 L-glutamine + 2 ATP + 2 H2O = hydrogenobyrinate a,c-diamide + 2 L-glutamate + 2 ADP + 2 phosphate + 2 H(+) [RHEA:12544]

Sub-pathway: cob(II)yrinate a,c-diamide from sirohydrochlorin (anaerobic route)
Step 6 of 10: cobalt-precorrin-5B (C(1))-methyltransferase (EC 2.1.1.195). Genes: cbiD (E0L93_14510, A0A4R1B9N8)
  Co-precorrin-5B + S-adenosyl-L-methionine = Co-precorrin-6A + S-adenosyl-L-homocysteine [RHEA:26285]

Sub-pathway: adenosylcobalamin from cob(II)yrinate a,c-diamide
Step 2 of 7: corrinoid adenosyltransferase (EC 2.5.1.17). Genes: E0L93_03125 (A0A4R1BRL8)
  2 cob(II)yrinate a,c diamide + reduced [electron-transfer flavoprotein] + 2 ATP = 2 adenosylcob(III)yrinate a,c-diamide + 2 triphosphate + oxidized [electron-transfer flavoprotein] + 3 H(+) [RHEA:11528]
  2 cob(II)alamin + reduced [electron-transfer flavoprotein] + 2 ATP = 2 adenosylcob(III)alamin + 2 triphosphate + oxidized [electron-transfer flavoprotein] + 3 H(+) [RHEA:28671]
Step 5 of 7: adenosylcobinamide-phosphate guanylyltransferase (EC 2.7.7.62); adenosylcobinamide kinase (EC 2.7.1.156). Genes: cobU (E0L93_14555, A0A4R1B9N6)
  adenosylcob(III)inamide phosphate + GTP + H(+) = adenosylcob(III)inamide-GDP + diphosphate [RHEA:22712]
  adenosylcob(III)inamide + GTP = adenosylcob(III)inamide phosphate + GDP + H(+) [RHEA:15765]
  adenosylcob(III)inamide + ATP = adenosylcob(III)inamide phosphate + ADP + H(+) [RHEA:15769]
Step 7 of 7: adenosylcobinamide-GDP ribazoletransferase (EC 2.7.8.26). Genes: cobS (E0L93_14560, A0A4R1B9Q5)
  alpha-ribazole 5'-phosphate + adenosylcob(III)inamide-GDP = adenosylcob(III)alamin 5'-phosphate + GMP + H(+) [RHEA:23560]
  alpha-ribazole + adenosylcob(III)inamide-GDP = adenosylcob(III)alamin + GMP + H(+) [RHEA:16049]

Not placed at a step:
Member: threonine-phosphate decarboxylase (EC 4.1.1.81). Genes: E0L93_14550 (A0A4R1B9N7)
  O-phospho-L-threonine + H(+) = (R)-1-aminopropan-2-yl phosphate + CO2 [RHEA:11492]
Other members. Genes: cobJ (E0L93_14520, A0A4R1B9N1), cobQ (E0L93_14475, A0A4R1B9P1), cobI (E0L93_14500, A0A4R1B9P4), cobD (E0L93_14545, A0A4R1B9Q1), cobM (E0L93_14505, A0A4R1B9Q3), cbiE (E0L93_14515, A0A4R1B9W1), E0L93_14530 (A0A4V2NVI4)
